EMBL GEMs Ezakiella massiliensis Marseille P2951: genome-scale metabolic model of Ezakiella massiliensis Marseille P2951
Built automatically with CarveMe from the RefSeq genome (Machado et al. 2018, PMID 30192979).

The model has 900 reactions, 705 metabolites and 295 genes. Metabolites by compartment: cytosol 481, periplasm 118, extracellular space 106.
The model file names no subsystems; reactions are grouped by the subsystem or pathway that their identifiers have in BiGG, VMH, KEGG or MetaCyc, so a group may be only a fragment of its pathway.

Subsystems (reactions, genes):
- Glycerophospholipid metabolism: 120, 9
- Exchange and demand reactions: 109, 0
- Cofactor and Prosthetic Group Biosynthesis: 73, 41
- Transport, Inner Membrane: 71, 30
- Nucleotide Salvage Pathway: 67, 27
- Transport: 56, 52
- Cell Envelope Biosynthesis: 42, 15
- Transport, extracellular: 33, 4
- Alternate Carbon Metabolism: 30, 16
- Transport, Outer Membrane Porin: 27, 0
- Purine and Pyrimidine Biosynthesis: 17, 17
- Inorganic Ion Transport and Metabolism: 15, 5
- Glycolysis / Gluconeogenesis: 15, 11
- Murein Recycling: 13, 9
- Tyrosine, Tryptophan, and Phenylalanine Metabolism: 13, 9
- Folate Metabolism: 12, 7
- Murein Biosynthesis: 11, 4
- Methionine Metabolism: 10, 10
- Arginine and proline metabolism: 8, 5
- Reactions with no subsystem: 8, 5
- Membrane Lipid Metabolism: 7, 1
- Pentose phosphate pathway: 7, 6
- Glycine and Serine Metabolism: 7, 6
- Citric Acid Cycle: 6, 6
- Nucleotides and nucleic acids: 6, 2
- Alanine and Aspartate Metabolism: 5, 5
- Pyrimidine metabolism: 5, 5
- Fatty Acid Metabolism: 5, 0
- Threonine and Lysine Metabolism: 5, 3
- Pyruvate metabolism: 4, 2
- Methylglyoxal Metabolism: 4, 3
- Cysteine Metabolism: 4, 4
- Fatty acid synthesis: 4, 0
- Energy Metabolism: 4, 3
- Histidine metabolism: 4, 3
- Amino acids and related molecules: 4, 1
- Lipopolysaccharide Biosynthesis / Recycling: 4, 0
- Butanoate metabolism: 3, 1
- Transport, Outer Membrane: 3, 0
- Anaplerotic Reactions: 3, 3
- Vitamins and Cofactor Biosynthesis: 3, 3
- NAD Metabolism: 3, 1
- Nucleotide Metabolism: 2, 2
- TCA cycle: 2, 1
- Sulfur metabolism: 2, 0
- Aromatic Compound degradation: 2, 0
- Oxidative Phosphorylation: 2, 2
- Nitrogen metabolism: 2, 1
- Glycerolipid Synthesis: 2, 1
- Folate biosynthesis: 2, 0
- Glyoxylate and dicarboxylate metabolism: 2, 0
- Glycine, serine, alanine, and threonine metabolism: 2, 1
- Amino Acid Metabolism: 2, 1
- Biomass and maintenance functions: 2, 3
- Gluconeogenesis: 2, 0
- Nucleotides: 1, 1
- IMP Biosynthesis: 1, 0
- Stickland Reaction: 1, 0
- Glycerolipid metabolism: 1, 1
- Carbohydrates and related molecules: 1, 0
- ARG transport: 1, 0
- Secondary transporters: 1, 1
- Phosphate and sulfur: 1, 0
- Membrane bioenergetics: 1, 1
- Glycine, serine and threonine metabolism: 1, 0
- One carbon pool by folate: 1, 1
- Glutamate metabolism: 1, 0
- DGLU transport: 1, 0
- Glutathione metabolism: 1, 1
- Polyprenyl Metabolism: 1, 1
- Photosynthesis: 1, 1
- Nicotinate and nicotinamide metabolism: 1, 1
- Nitrite metabolism: 1, 1
- Central Metabolism: 1, 1
- Vitamin B6 metabolism: 1, 0
- Pentose and glucuronate interconversions: 1, 0
- Cofactor and Prosthetic Group Metabolism: 1, 2
- Tryptophan metabolism: 1, 1
- Aminosugar metabolism: 1, 1

Biomass reaction Biomass reaction: 0.000215957 10-Formyltetrahydrofolate + 0.497466 L-Alanine + 0.000215957 S-Adenosyl-L-methionine + 0.286451 L-Arginine + 0.233442 L-Asparagine + 0.233442 L-Aspartate + 52.4155 ATP + 0.00504062 Calcium + 0.00504062 Chloride + 0.000557809 Coenzyme A + 9.68419e-05 Co2+ + 0.129292 CTP + 0.000686609 Cu2+ + 0.0886878 L-Cysteine + 0.0253397 DATP + 0.0261638 DCTP + 0.0261638 DGTP + 0.0253397 DTTP + 0.000215957 Flavin adenine dinucleotide oxidized + 0.00650293 Fe2+ + 0.00756142 Fe3+ + 0.254849 L-Glutamine + 0.254849 L-Glutamate + 0.59329 Glycine + 0.208303 GTP + 47.0666 H2O + 0.0917461 L-Histidine + 0.281354 L-Isoleucine + 0.189029 Potassium + 0.436303 L-Leucine + 0.332324 L-Lysine + 0.148832 L-Methionine + 0.00840103 Magnesium + 0.000215957 5,10-Methylenetetrahydrofolate + 0.000669178 Mn2+ + 9.68419e-05 Menaquinol 8 + 0.00177318 Nicotinamide adenine dinucleotide + 0.000432883 Nicotinamide adenine dinucleotide phosphate + 0.179414 L-Phenylalanine + 0.214074 L-Proline + 0.000215957 Pyridoxal 5'-phosphate + 0.000215957 Riboflavin + 0.208977 L-Serine + 0.004201 Sulfate + 0.000215957 5,6,7,8-Tetrahydrofolate + 0.000215957 Thiamine diphosphate + 0.245675 L-Threonine + 0.0550478 L-Tryptophan + 0.133541 L-Tyrosine + 0.0968419 Undecaprenyl-diphospho-N-acetylmuramoyl-(N-acetylglucosamine)-L-ala-D-glu-meso-2,6-diaminopimeloyl-D-ala-D-ala + 0.139553 UTP + 0.409798 L-Valine + 0.000330231 Zinc => 52.2462 ADP + 52.2462 H+ + 52.242 Phosphate + 0.749462 Diphosphate